Cytoskeleton organisation > nuclear dynamics > nuclear envelope to cytoskeleton bridging
Physcomitrium patens, MapMan bin assignment (PLAZA 5.0)

Identifier: 20.4.1
Parent bin: Cytoskeleton organisation > nuclear dynamics
Child terms with annotated genes: Cytoskeleton organisation > nuclear dynamics > nuclear envelope to cytoskeleton bridging > actin cytoskeleton connecting factor (SINE) (7)

Cytoskeleton organisation > nuclear dynamics > nuclear envelope to cytoskeleton bridging > actin cytoskeleton connecting factor (SINE) (7):
- LOC112275191 (uncharacterized LOC112275191)
- LOC112279902 (uncharacterized LOC112279902)
- LOC112282963 (uncharacterized LOC112282963)
- LOC112283228 (uncharacterized LOC112283228)
- LOC112295321 (uncharacterized LOC112295321)
- Pp3c19_3520
- Pp3c19_3524
